Coenzyme A biosynthesis in Nesterenkonia alkaliphila

Class: Cofactor biosynthesis. Proteins placed by automatic annotation (unreviewed entries).

Sub-pathway: CoA from (R)-pantothenate
Step 1 of 5: pantothenate kinase (EC 2.7.1.33). Genes: coaA (GNZ21_04435, A0A7K1UGM0)
  (R)-pantothenate + ATP = (R)-4'-phosphopantothenate + ADP + H(+) [RHEA:16373]
Step 3 of 5: phosphopantothenoylcysteine decarboxylase (EC 4.1.1.36); phosphopantothenate--cysteine ligase (CTP) (EC 6.3.2.5). Genes: coaBC (GNZ21_12045, A0A7K1UKR2)
  N-[(R)-4-phosphopantothenoyl]-L-cysteine + H(+) = (R)-4'-phosphopantetheine + CO2 [RHEA:16793]
  (R)-4'-phosphopantothenate + L-cysteine + CTP = N-[(R)-4-phosphopantothenoyl]-L-cysteine + CMP + diphosphate + H(+) [RHEA:19397]
Step 4 of 5: pantetheine-phosphate adenylyltransferase (EC 2.7.7.3). Genes: coaD (GNZ21_03105, A0A7K1UFY8)
  (R)-4'-phosphopantetheine + ATP + H(+) = 3'-dephospho-CoA + diphosphate [RHEA:19801]
Step 5 of 5: dephospho-CoA kinase (EC 2.7.1.24). Genes: coaE (GNZ21_04170, A0A7K1UGN3)
  3'-dephospho-CoA + ATP = ADP + CoA + H(+) [RHEA:18245]
